A KEGG organism pathway
Organism: Lactococcus petauri (Prokaryotes > Bacteria > Bacilli > Lactococcus)
Projected from a reference pathway through KEGG orthologs, so not all of it need apply to this organism.
Only part of this genome's gene assignments is listed here.

Reactions:
  L-Glutamate => 4-Aminobutanoate. L-Glutamate <=> 4-Aminobutanoate + CO2 (R00261, EC 4.1.1.15). Catalysed by glutamate decarboxylase: gadB (lgb_01597).
  L-Glutamate => L-Glutamine. ATP + L-Glutamate + Ammonia <=> ADP + Orthophosphate + L-Glutamine (R00253, EC 6.3.1.2). Catalysed by glutamine synthetase: glnA (lgb_01950).
  L-Glutamine => Ammonia + L-Glutamate. L-Glutamine + H2O <=> L-Glutamate + Ammonia (R00256, EC 3.5.1.2, 6.3.5.5). Catalysed by carbamoyl-phosphate synthase large subunit: carB (lgb_00623); carbamoyl-phosphate synthase small subunit: carA (lgb_01279); phosphoribosylformylglycinamidine synthase subunit PurQ / glutaminase: purQ (lgb_01216).
  L-Glutamine => Carbamoyl phosphate. 2 ATP + L-Glutamine + HCO3- + H2O <=> 2 ADP + Orthophosphate + L-Glutamate + Carbamoyl phosphate (R00575, EC 6.3.5.5). Catalysed by carbamoyl-phosphate synthase large subunit: carB; carbamoyl-phosphate synthase small subunit: carA.
  L-Glutamine => D-Glucosamine 6-phosphate. L-Glutamine + D-Fructose 6-phosphate <=> L-Glutamate + D-Glucosamine 6-phosphate (R00768, EC 2.6.1.16). Catalysed by glutamine---fructose-6-phosphate transaminase (isomerizing): glmS (lgb_01119).
  L-Glutamine => 5-Phosphoribosylamine. 5-Phosphoribosylamine + Diphosphate + L-Glutamate <=> L-Glutamine + 5-Phospho-alpha-D-ribose 1-diphosphate + H2O (R01072, EC 2.4.2.14). Catalysed by amidophosphoribosyltransferase: purF (lgb_01214).
  Pyruvate => L-Alanine. L-Alanine + NAD+ + H2O <=> Pyruvate + Ammonia + NADH + H+ (R00396, EC 1.4.1.1). Catalysed by alanine dehydrogenase: ald (lgb_00199), ald1_1 (lgb_00834), ald1_2 (lgb_01860).
  L-Aspartate => L-Alanine. L-Aspartate <=> L-Alanine + CO2 (R00397, EC 4.1.1.12). Catalysed by aspartate 4-decarboxylase: asD (lgb_00686).
  L-Aspartate => L-Asparagine. ATP + L-Aspartate + Ammonia <=> AMP + Diphosphate + L-Asparagine (R00483, EC 6.3.1.1). Catalysed by aspartate--ammonia ligase: asnA (lgb_01041).
  L-Asparagine => L-Aspartate. L-Asparagine + H2O <=> L-Aspartate + Ammonia (R00485, EC 3.5.1.1). Catalysed by L-asparaginase: ansA (lgb_01385).
  L-Asparagine => 2-Oxosuccinamate. L-Asparagine + 2-Oxo acid <=> 2-Oxosuccinamate + L-Amino acid (R01346, EC 2.6.1.14). Catalysed by asparagine---oxo-acid transaminase: aspB (lgb_01467).
  L-Aspartate => N6-(1,2-Dicarboxyethyl)-AMP. GTP + IMP + L-Aspartate <=> GDP + Orthophosphate + N6-(1,2-Dicarboxyethyl)-AMP (R01135, EC 6.3.4.4). Catalysed by adenylosuccinate synthase: purA (lgb_01745).
  N6-(1,2-Dicarboxyethyl)-AMP => Fumarate. N6-(1,2-Dicarboxyethyl)-AMP <=> Fumarate + AMP (R01083, EC 4.3.2.2). Catalysed by adenylosuccinate lyase: purB (lgb_00557).
  L-Aspartate => N-Carbamoyl-L-aspartate. Carbamoyl phosphate + L-Aspartate <=> Orthophosphate + N-Carbamoyl-L-aspartate (R01397, EC 2.1.3.2). Catalysed by aspartate carbamoyltransferase catalytic subunit: pyrB (lgb_01280).

This pathway is Alanine, aspartate and glutamate metabolism - Lactococcus petauri.
KEGG pathway lpet00250
Class: Metabolism > Amino acid metabolism
